Degradation of flavonoids - Actinotignum timonense
KEGG pathway atim00946
Organism: Actinotignum timonense (Prokaryotes > Bacteria > Actinomycetota > Actinotignum)
The steps and any description are KEGG's general ones. This genome's genes are matched to them by orthology.
Class: Metabolism > Biosynthesis of other secondary metabolites

[Reactions]
- Daidzin => Daidzein. Daidzin + H2O <=> Daidzein + beta-D-Glucose (R13051, EC 3.2.1.21). Catalysed by beta-glucosidase: CYJ17_0001185; beta-glucosidase: CYJ17_0001565.
- Genistin => Genistein. Genistin + H2O <=> Genistein + beta-D-Glucose (R13052, EC 3.2.1.21). Catalysed by beta-glucosidase: CYJ17_0001185; beta-glucosidase: CYJ17_0001565.
- Isoquercitrin => Quercetin. Isoquercitrin + H2O <=> Quercetin + beta-D-Glucose (R13065, EC 3.2.1.21). Catalysed by beta-glucosidase: CYJ17_0001185; beta-glucosidase: CYJ17_0001565.
- Naringenin 7-O-beta-D-glucoside => Naringenin. Naringenin 7-O-beta-D-glucoside + H2O <=> Naringenin + beta-D-Glucose (R13081, EC 3.2.1.21). Catalysed by beta-glucosidase: CYJ17_0001185; beta-glucosidase: CYJ17_0001565.
